A KEGG organism pathway
Organism: Flagellimonas cixiensis (Prokaryotes > Bacteria > Bacteroidota > Flagellimonas)
Derived from the reference map by orthology, which does not show that the pathway is active here.
Only part of this genome's gene assignments is listed here.

Reactions
* L-Tyrosine => L-Tyrosyl-tRNA(Tyr). ATP + L-Tyrosine + tRNA(Tyr) <=> AMP + Diphosphate + L-Tyrosyl-tRNA(Tyr) (R02918, EC 6.1.1.1). Catalysed by tyrosyl-tRNA synthetase: tyrS (ABT310_04830).
* L-Arginine => L-Arginyl-tRNA(Arg). ATP + L-Arginine + tRNA(Arg) <=> AMP + Diphosphate + L-Arginyl-tRNA(Arg) (R03646, EC 6.1.1.19). Catalysed by arginyl-tRNA synthetase: argS (ABT310_02950).
* L-Asparagine => L-Asparaginyl-tRNA(Asn). ATP + L-Asparagine + tRNA(Asn) <=> AMP + Diphosphate + L-Asparaginyl-tRNA(Asn) (R03648, EC 6.1.1.22). Catalysed by asparaginyl-tRNA synthetase: asnS (ABT310_08540).
* L-Cysteine => L-Cysteinyl-tRNA(Cys). ATP + L-Cysteine + tRNA(Cys) <=> AMP + Diphosphate + L-Cysteinyl-tRNA(Cys) (R03650, EC 6.1.1.16). Catalysed by cysteinyl-tRNA synthetase: cysS (ABT310_02365).
* L-Histidine => L-Histidyl-tRNA(His). ATP + L-Histidine + tRNA(His) <=> AMP + Diphosphate + L-Histidyl-tRNA(His) (R03655, EC 6.1.1.21). Catalysed by histidyl-tRNA synthetase: hisS (ABT310_00110).
* L-Isoleucine => L-Isoleucyl-tRNA(Ile). ATP + L-Isoleucine + tRNA(Ile) <=> AMP + Diphosphate + L-Isoleucyl-tRNA(Ile) (R03656, EC 6.1.1.5). Catalysed by isoleucyl-tRNA synthetase: ileS (ABT310_05420).
* L-Lysine => L-Lysyl-tRNA. ATP + L-Lysine + tRNA(Lys) <=> AMP + Diphosphate + L-Lysyl-tRNA (R03658, EC 6.1.1.6). Catalysed by lysyl-tRNA synthetase, class II: lysS (ABT310_03790).
* L-Methionyl-tRNA + 10-Formyltetrahydrofolate <=> Tetrahydrofolate + N-Formylmethionyl-tRNA (R03940, EC 2.1.2.9). Catalysed by methionyl-tRNA formyltransferase: fmt (ABT310_12800).
* L-Phenylalanine => L-Phenylalanyl-tRNA(Phe). ATP + L-Phenylalanine + tRNA(Phe) <=> AMP + Diphosphate + L-Phenylalanyl-tRNA(Phe) (R03660, EC 6.1.1.20). Catalysed by phenylalanyl-tRNA synthetase alpha chain: pheS (ABT310_05665); phenylalanyl-tRNA synthetase beta chain: pheT (ABT310_14765).
* L-Proline => L-Prolyl-tRNA(Pro). ATP + L-Proline + tRNA(Pro) <=> AMP + Diphosphate + L-Prolyl-tRNA(Pro) (R03661, EC 6.1.1.15). Catalysed by prolyl-tRNA synthetase: proS (ABT310_02335).
* L-Serine => L-Seryl-tRNA(Ser). ATP + L-Serine + tRNA(Ser) <=> AMP + Diphosphate + L-Seryl-tRNA(Ser) (R03662, EC 6.1.1.11). Catalysed by seryl-tRNA synthetase: serS (ABT310_07890).
* L-Threonine => L-Threonyl-tRNA(Thr). ATP + L-Threonine + tRNA(Thr) <=> AMP + Diphosphate + L-Threonyl-tRNA(Thr) (R03663, EC 6.1.1.3). Catalysed by threonyl-tRNA synthetase: thrS (ABT310_10965).
* L-Tryptophan => L-Tryptophanyl-tRNA(Trp). ATP + L-Tryptophan + tRNA(Trp) <=> AMP + Diphosphate + L-Tryptophanyl-tRNA(Trp) (R03664, EC 6.1.1.2). Catalysed by tryptophanyl-tRNA synthetase: trpS (ABT310_06655).
* L-Aspartate => L-Aspartyl-tRNA(Asp). tRNA(Asp) + L-Aspartate + ATP <=> L-Aspartyl-tRNA(Asp) + Diphosphate + AMP (R05577, EC 6.1.1.12). Catalysed by aspartyl-tRNA synthetase: aspS (ABT310_07250).
* L-Glutamate => L-Glutamyl-tRNA(Glu). tRNA(Glu) + L-Glutamate + ATP <=> L-Glutamyl-tRNA(Glu) + Diphosphate + AMP (R05578, EC 6.1.1.17). Catalysed by glutamyl-tRNA synthetase: gltX (ABT310_06280).
* L-Serine => L-Seryl-tRNA(Sec). ATP + L-Serine + tRNA(Sec) <=> AMP + Diphosphate + L-Seryl-tRNA(Sec) (R08218, EC 6.1.1.11). Catalysed by seryl-tRNA synthetase: serS.

Other genes on the map
* ABT310_08080: tRNA-Asp [K14221]
* ABT310_04340: tRNA-Phe [K14231]

Name of this pathway: Aminoacyl-tRNA biosynthesis - Flagellimonas cixiensis
KEGG pathway fcx00970
Class: Genetic Information Processing > Translation
